Organism: Culex quinquefasciatus. Proteins placed by automatic annotation (unreviewed entries).

Sub-pathway: dimethylallyl diphosphate from isopentenyl diphosphate
Step 1 of 1: isopentenyl-diphosphate Delta-isomerase (EC 5.3.3.2). Genes: 6052122 (B0XFL6)
  isopentenyl diphosphate = dimethylallyl diphosphate [RHEA:23284]

Pathway: dimethylallyl diphosphate biosynthesis (isoprenoid biosynthesis) in Culex quinquefasciatus.
